Organism: Amborella trichopoda
Source: MapMan bin assignment (PLAZA 5.0)

Subcomplex A (6):
ATR0303G003, ATR0329G060, ATR0564G098, ATR0681G064, ATR1127G111, ATR1136G110

Subcomplex B (5):
ATR0315G167, ATR0564G121, ATR0665G092, ATR0697G035, ATR0739G128

Lumen subcomplex L (5):
ATR0033G007, ATR0564G040, ATR0564G254, ATR0582G017, ATR1088G002

Electron donor-binding subcomplex E (4):
ATR0598G070, ATR0751G064, ATR0796G340, ATR1136G051

Assembly and maintenance (14):
ATR0697G052, ATR0691G214, ATR0317G042, ATR0073G001, ATR1100G057, ATR0680G092, ATR0763G194, ATR0177G044, ATR0697G260, ATR0757G004, ATR0618G409, ATR0693G221, ATR0752G160, ATR0681G287

MapMan bin: Photosynthesis > photophosphorylation > chlororespiration > NADH dehydrogenase-like (NDH) complex
Identifier: 1.1.8.1
Parent bin: Photosynthesis > photophosphorylation > chlororespiration
Child terms with annotated genes: Photosynthesis > photophosphorylation > chlororespiration > NADH dehydrogenase-like (NDH) complex > subcomplex A (6); Photosynthesis > photophosphorylation > chlororespiration > NADH dehydrogenase-like (NDH) complex > subcomplex B (5); Photosynthesis > photophosphorylation > chlororespiration > NADH dehydrogenase-like (NDH) complex > lumen subcomplex L (5); Photosynthesis > photophosphorylation > chlororespiration > NADH dehydrogenase-like (NDH) complex > electron donor-binding subcomplex E (4); Photosynthesis > photophosphorylation > chlororespiration > NADH dehydrogenase-like (NDH) complex > assembly and maintenance (14)
